Pathway: Terpenoid backbone biosynthesis - Nibribacter ruber
KEGG pathway nib00900
Organism: Nibribacter ruber (Prokaryotes > Bacteria > Bacteroidota > Nibribacter)
The steps and any description are KEGG's general ones. This genome's genes are matched to them by orthology.
Class: Metabolism > Metabolism of terpenoids and polyketides

Terpenoids, also known as isoprenoids, are a large class of natural products consisting of isoprene (C5) units. There are two biosynthetic pathways, the mevalonate pathway and the non-mevalonate pathway or the MEP/DOXP pathway, for the terpenoid building blocks: isopentenyl diphosphate (IPP) and dimethylallyl diphosphate (DMAPP). The action of prenyltransferases then generates higher-order building blocks: geranyl diphosphate (GPP), farsenyl diphosphate (FPP), and geranylgeranyl diphosphate (GGPP), which are the precursors of monoterpenoids (C10), sesquiterpenoids (C15), and diterpenoids (C20), respectively. Condensation of these building blocks gives rise to the precursors of sterols (C30) and carotenoids (C40). The MEP/DOXP pathway is absent in higher animals and fungi, but in green plants the MEP/DOXP and mevalonate pathways co-exist in separate cellular compartments. The MEP/DOXP pathway, operating in the plastids, is responsible for the formation of essential oil monoterpenes and linalyl acetate, some sesquiterpenes, diterpenes, and carotenoids and phytol. The mevalonate pathway, operating in the cytosol, gives rise to triterpenes, sterols, and most sesquiterpenes.

C5 isoprenoid biosynthesis, non-mevalonate pathway (module M00096, partly present):
Step 1: D-Glyceraldehyde 3-phosphate + Pyruvate <=> 1-Deoxy-D-xylulose 5-phosphate. Pyruvate + D-Glyceraldehyde 3-phosphate <=> 1-Deoxy-D-xylulose 5-phosphate + CO2 (R05636, EC 2.2.1.7). Catalysed by 1-deoxy-D-xylulose-5-phosphate synthase: GU926_14845.
Step 2: 1-Deoxy-D-xylulose 5-phosphate => 2-C-Methyl-D-erythritol 4-phosphate. 2-C-Methyl-D-erythritol 4-phosphate + NADP+ <=> 1-Deoxy-D-xylulose 5-phosphate + NADPH + H+ (R05688, EC 1.1.1.267). Catalysed by 1-deoxy-D-xylulose-5-phosphate reductoisomerase: GU926_07280.
Step 3: 2-C-Methyl-D-erythritol 4-phosphate => 4-(Cytidine 5'-diphospho)-2-C-methyl-D-erythritol. 2-C-Methyl-D-erythritol 4-phosphate + CTP <=> 4-(Cytidine 5'-diphospho)-2-C-methyl-D-erythritol + Diphosphate (R05633, EC 2.7.7.60). Catalysed by 2-C-methyl-D-erythritol 4-phosphate cytidylyltransferase: GU926_13865.
Step 4: 4-(Cytidine 5'-diphospho)-2-C-methyl-D-erythritol => 2-Phospho-4-(cytidine 5'-diphospho)-2-C-methyl-D-erythritol. 4-(Cytidine 5'-diphospho)-2-C-methyl-D-erythritol + ATP <=> 2-Phospho-4-(cytidine 5'-diphospho)-2-C-methyl-D-erythritol + ADP (R05634, EC 2.7.1.148). Catalysed by 4-diphosphocytidyl-2-C-methyl-D-erythritol kinase: GU926_08525.
Step 5: 2-Phospho-4-(cytidine 5'-diphospho)-2-C-methyl-D-erythritol => 2-C-Methyl-D-erythritol 2,4-cyclodiphosphate. 2-Phospho-4-(cytidine 5'-diphospho)-2-C-methyl-D-erythritol <=> 2-C-Methyl-D-erythritol 2,4-cyclodiphosphate + CMP (R05637, EC 4.6.1.12). Catalysed by 2-C-methyl-D-erythritol 2,4-cyclodiphosphate synthase: GU926_10510.
Step 6: 2-C-Methyl-D-erythritol 2,4-cyclodiphosphate => 1-Hydroxy-2-methyl-2-butenyl 4-diphosphate. 2-C-Methyl-D-erythritol 2,4-cyclodiphosphate + 2 Reduced ferredoxin <=> 1-Hydroxy-2-methyl-2-butenyl 4-diphosphate + H2O + 2 Oxidized ferredoxin (R08689, EC 1.17.7.1). Catalysed by (E)-4-hydroxy-3-methylbut-2-enyl-diphosphate synthase: ispG (GU926_02865). Alternatively: 1-Hydroxy-2-methyl-2-butenyl 4-diphosphate + H2O + Oxidized flavodoxin <=> 2-C-Methyl-D-erythritol 2,4-cyclodiphosphate + Reduced flavodoxin (R10859, EC 1.17.7.3). Catalysed by (E)-4-hydroxy-3-methylbut-2-enyl-diphosphate synthase: ispG.
Step 7: 1-Hydroxy-2-methyl-2-butenyl 4-diphosphate => Isopentenyl diphosphate. 1-Hydroxy-2-methyl-2-butenyl 4-diphosphate + 2 Reduced ferredoxin + 2 H+ <=> Isopentenyl diphosphate + 2 Oxidized ferredoxin + H2O (R05884, EC 1.17.7.4). Catalysed by 4-hydroxy-3-methylbut-2-en-1-yl diphosphate reductase: GU926_05435, GU926_08945.
Step 8: Isopentenyl diphosphate <=> Dimethylallyl diphosphate. Reaction R01123. No gene is listed for this step.

C10-C20 isoprenoid biosynthesis, bacteria (module M00364, partly present):
Step 1: Dimethylallyl diphosphate + Isopentenyl diphosphate => Geranyl diphosphate. Dimethylallyl diphosphate + Isopentenyl diphosphate <=> Diphosphate + Geranyl diphosphate (R01658, EC 2.5.1.1). Catalysed by geranylgeranyl diphosphate synthase, type II: GU926_12265.
Step 2: Geranyl diphosphate + Isopentenyl diphosphate => trans,trans-Farnesyl diphosphate. Geranyl diphosphate + Isopentenyl diphosphate <=> Diphosphate + trans,trans-Farnesyl diphosphate (R02003, EC 2.5.1.10). Catalysed by geranylgeranyl diphosphate synthase, type II: GU926_12265.
Step 3: trans,trans-Farnesyl diphosphate + Isopentenyl diphosphate => Geranylgeranyl diphosphate. trans,trans-Farnesyl diphosphate + Isopentenyl diphosphate <=> Diphosphate + Geranylgeranyl diphosphate (R02061, EC 2.5.1.29). Catalysed by geranylgeranyl diphosphate synthase, type II: GU926_12265.

Further reactions:
Acetyl-CoA <=> Acetoacetyl-CoA. 2 Acetyl-CoA <=> CoA + Acetoacetyl-CoA (R00238, EC 2.3.1.9). Catalysed by acetyl-CoA C-acetyltransferase: GU926_04220.
1-Hydroxy-2-methyl-2-butenyl 4-diphosphate => Dimethylallyl diphosphate. Dimethylallyl diphosphate + 2 Oxidized ferredoxin + H2O <=> 1-Hydroxy-2-methyl-2-butenyl 4-diphosphate + 2 Reduced ferredoxin + 2 H+ (R08210, EC 1.17.7.4). Catalysed by 4-hydroxy-3-methylbut-2-en-1-yl diphosphate reductase: GU926_05435, GU926_08945.
trans,trans-Farnesyl diphosphate => di-trans,poly-cis-Undecaprenyl diphosphate. trans,trans-Farnesyl diphosphate + 8 Isopentenyl diphosphate <=> di-trans,poly-cis-Undecaprenyl diphosphate + 8 Diphosphate (R06447, EC 2.5.1.31). Catalysed by undecaprenyl diphosphate synthase: GU926_13510.
trans,trans-Farnesyl diphosphate => all-trans-Octaprenyl diphosphate. trans,trans-Farnesyl diphosphate + 5 Isopentenyl diphosphate <=> all-trans-Octaprenyl diphosphate + 5 Diphosphate (R09248, EC 2.5.1.90). Catalysed by octaprenyl-diphosphate synthase: GU926_05290.

Compounds on the reference map, across all species:
Pyruvate; Acetyl-CoA; D-Glyceraldehyde 3-phosphate; Isopentenyl diphosphate; Dimethylallyl diphosphate; Acetoacetyl-CoA; Geranyl diphosphate; Geranylgeranyl diphosphate; (S)-3-Hydroxy-3-methylglutaryl-CoA; (R)-Mevalonate; trans,trans-Farnesyl diphosphate; (R)-5-Phosphomevalonate; (2E,6E)-Farnesol; (R)-5-Diphosphomevalonate; all-trans-Hexaprenyl diphosphate; cis-1,4-Polyisoprene; 2-trans,6-trans-Farnesal; all-trans-Nonaprenyl diphosphate; all-trans-Octaprenyl diphosphate; all-trans-Heptaprenyl diphosphate; Protein C-terminal S-farnesyl-L-cysteine; di-trans,poly-cis-Undecaprenyl diphosphate; Protein C-terminal S-farnesyl-L-cysteine methyl ester; Phytyl diphosphate; ditrans,polycis-Polyprenyl diphosphate; Polyprenol; 2-C-Methyl-D-erythritol 4-phosphate; 4-(Cytidine 5'-diphospho)-2-C-methyl-D-erythritol; 2-Phospho-4-(cytidine 5'-diphospho)-2-C-methyl-D-erythritol; 1-Deoxy-D-xylulose 5-phosphate; 2-C-Methyl-D-erythritol 2,4-cyclodiphosphate; 1-Hydroxy-2-methyl-2-butenyl 4-diphosphate; Isoprene; 2-cis,6-trans-Farnesyl diphosphate; all-trans-Decaprenyl diphosphate; trans,octacis-Decaprenyl diphosphate; Farnesylcysteine; 2-cis,6-cis-Farnesyl diphosphate; tritrans,heptacis-Undecaprenyl diphosphate; trans,polycis-Polyprenyl diphosphate; S-Farnesyl protein; trans,trans-Farnesyl phosphate; Isopentenyl phosphate; (R)-Mevalonate 3-phosphate; (R)-Mevalonate 3,5-bisphosphate; trans-Anhydromevalonate 5-phosphate

Related pathways:
Glycolysis / Gluconeogenesis; Steroid biosynthesis; Ubiquinone and other terpenoid-quinone biosynthesis; Cysteine and methionine metabolism; Carotenoid biosynthesis
